A KEGG organism pathway
Organism: Daphnia magna (water flea) (Eukaryotes > Animals > other Arthropods > Crustaceans)
The steps and any description are KEGG's general ones. This genome's genes are matched to them by orthology.

Reactions
L-Tyrosine => L-Tyrosyl-tRNA(Tyr). ATP + L-Tyrosine + tRNA(Tyr) <=> AMP + Diphosphate + L-Tyrosyl-tRNA(Tyr) (R02918, EC 6.1.1.1). Catalysed by tyrosyl-tRNA synthetase: TyrRS (116921285), 116928051, 123474265.
L-Alanine => L-Alanyl-tRNA. ATP + L-Alanine + tRNA(Ala) <=> AMP + Diphosphate + L-Alanyl-tRNA (R03038, EC 6.1.1.7). Catalysed by alanyl-tRNA synthetase: AlaRS (116917010), 116928416.
L-Arginine => L-Arginyl-tRNA(Arg). ATP + L-Arginine + tRNA(Arg) <=> AMP + Diphosphate + L-Arginyl-tRNA(Arg) (R03646, EC 6.1.1.19). Catalysed by arginyl-tRNA synthetase: ArgRS (116921812), ArgRS-m (116921900).
L-Asparagine => L-Asparaginyl-tRNA(Asn). ATP + L-Asparagine + tRNA(Asn) <=> AMP + Diphosphate + L-Asparaginyl-tRNA(Asn) (R03648, EC 6.1.1.22). Catalysed by asparaginyl-tRNA synthetase: AsnRS-m (116922614), AsnRS (116931029).
L-Asparaginyl-tRNA(Asn) => L-Aspartyl-tRNA(Asn). L-Asparaginyl-tRNA(Asn) + L-Glutamate + Orthophosphate + ADP <=> L-Aspartyl-tRNA(Asn) + L-Glutamine + ATP + H2O (R04212, EC 6.3.5.6). Catalysed by aspartyl-tRNA(Asn)/glutamyl-tRNA(Gln) amidotransferase subunit A: GatA (116916419); aspartyl-tRNA(Asn)/glutamyl-tRNA(Gln) amidotransferase subunit B: GatB (116932848).
L-Cysteine => L-Cysteinyl-tRNA(Cys). ATP + L-Cysteine + tRNA(Cys) <=> AMP + Diphosphate + L-Cysteinyl-tRNA(Cys) (R03650, EC 6.1.1.16). Catalysed by cysteinyl-tRNA synthetase: CysRS-m (116919585), CysRS (116925915).
L-Glutamine => Glutaminyl-tRNA. ATP + L-Glutamine + tRNA(Gln) <=> AMP + Diphosphate + Glutaminyl-tRNA (R03652, EC 6.1.1.18). Catalysed by glutaminyl-tRNA synthetase: GlnRS (116920211).
Glutaminyl-tRNA => L-Glutamyl-tRNA(Gln). Glutaminyl-tRNA + L-Glutamate + Orthophosphate + ADP <=> L-Glutamyl-tRNA(Gln) + L-Glutamine + ATP + H2O (R03905, EC 6.3.5.7). Catalysed by aspartyl-tRNA(Asn)/glutamyl-tRNA(Gln) amidotransferase subunit A: GatA; aspartyl-tRNA(Asn)/glutamyl-tRNA(Gln) amidotransferase subunit B: GatB.
Glycine => Glycyl-tRNA(Gly). ATP + Glycine + tRNA(Gly) <=> AMP + Diphosphate + Glycyl-tRNA(Gly) (R03654, EC 6.1.1.14). Catalysed by glycyl-tRNA synthetase: GlyRS (116930360).
L-Histidine => L-Histidyl-tRNA(His). ATP + L-Histidine + tRNA(His) <=> AMP + Diphosphate + L-Histidyl-tRNA(His) (R03655, EC 6.1.1.21). Catalysed by histidyl-tRNA synthetase: HisRS (116917153).
L-Isoleucine => L-Isoleucyl-tRNA(Ile). ATP + L-Isoleucine + tRNA(Ile) <=> AMP + Diphosphate + L-Isoleucyl-tRNA(Ile) (R03656, EC 6.1.1.5). Catalysed by isoleucyl-tRNA synthetase: 116925385, IleRS-m (116935698), 123473863.
L-Leucine => L-Leucyl-tRNA. ATP + L-Leucine + tRNA(Leu) <=> AMP + Diphosphate + L-Leucyl-tRNA (R03657, EC 6.1.1.4). Catalysed by leucyl-tRNA synthetase: LeuRS-m (116916912), LeuRS (116925607).
L-Lysine => L-Lysyl-tRNA. ATP + L-Lysine + tRNA(Lys) <=> AMP + Diphosphate + L-Lysyl-tRNA (R03658, EC 6.1.1.6). Catalysed by lysyl-tRNA synthetase, class II: LysRS (116926120).
L-Methionine => L-Methionyl-tRNA. ATP + L-Methionine + tRNA(Met) <=> AMP + Diphosphate + L-Methionyl-tRNA (R03659, EC 6.1.1.10). Catalysed by methionyl-tRNA synthetase: MetRS (116927543).
L-Methionyl-tRNA + 10-Formyltetrahydrofolate <=> Tetrahydrofolate + N-Formylmethionyl-tRNA (R03940, EC 2.1.2.9). Catalysed by methionyl-tRNA formyltransferase: 116922959.
L-Phenylalanine => L-Phenylalanyl-tRNA(Phe). ATP + L-Phenylalanine + tRNA(Phe) <=> AMP + Diphosphate + L-Phenylalanyl-tRNA(Phe) (R03660, EC 6.1.1.20). Catalysed by phenylalanyl-tRNA synthetase alpha chain: PheRS-m (116917352), alpha-PheRS (116918844); phenylalanyl-tRNA synthetase beta chain: beta-PheRS (116923257).
L-Proline => L-Prolyl-tRNA(Pro). ATP + L-Proline + tRNA(Pro) <=> AMP + Diphosphate + L-Prolyl-tRNA(Pro) (R03661, EC 6.1.1.15). Catalysed by prolyl-tRNA synthetase: ProRS-m (116929375); bifunctional glutamyl/prolyl-tRNA synthetase: GluProRS (116931628).
L-Serine => L-Seryl-tRNA(Ser). ATP + L-Serine + tRNA(Ser) <=> AMP + Diphosphate + L-Seryl-tRNA(Ser) (R03662, EC 6.1.1.11). Catalysed by seryl-tRNA synthetase: SerRS (116921568), SerRS-m (116923755), Slimp (116932279).
L-Threonine => L-Threonyl-tRNA(Thr). ATP + L-Threonine + tRNA(Thr) <=> AMP + Diphosphate + L-Threonyl-tRNA(Thr) (R03663, EC 6.1.1.3). Catalysed by threonyl-tRNA synthetase: ThrRS (116919272).
L-Tryptophan => L-Tryptophanyl-tRNA(Trp). ATP + L-Tryptophan + tRNA(Trp) <=> AMP + Diphosphate + L-Tryptophanyl-tRNA(Trp) (R03664, EC 6.1.1.2). Catalysed by tryptophanyl-tRNA synthetase: TrpRS-m (116915650).
L-Valine => L-Valyl-tRNA(Val). ATP + L-Valine + tRNA(Val) <=> AMP + Diphosphate + L-Valyl-tRNA(Val) (R03665, EC 6.1.1.9). Catalysed by valyl-tRNA synthetase: 116926994, ValRS (116931848).
L-Aspartate => L-Aspartyl-tRNA(Asp). tRNA(Asp) + L-Aspartate + ATP <=> L-Aspartyl-tRNA(Asp) + Diphosphate + AMP (R05577, EC 6.1.1.12). Catalysed by aspartyl-tRNA synthetase: AspRS-m (116927716); aspartyl-tRNA synthetase: AspRS (116916152).
L-Glutamate => L-Glutamyl-tRNA(Glu). tRNA(Glu) + L-Glutamate + ATP <=> L-Glutamyl-tRNA(Glu) + Diphosphate + AMP (R05578, EC 6.1.1.17). Catalysed by glutamyl-tRNA synthetase: GluRS-m (116932210); bifunctional glutamyl/prolyl-tRNA synthetase: GluProRS.
L-Serine => L-Seryl-tRNA(Sec). ATP + L-Serine + tRNA(Sec) <=> AMP + Diphosphate + L-Seryl-tRNA(Sec) (R08218, EC 6.1.1.11). Catalysed by seryl-tRNA synthetase: SerRS, SerRS-m, Slimp.
L-Seryl-tRNA(Sec) => O-Phosphoseryl-tRNA(Sec). L-Seryl-tRNA(Sec) + ATP <=> O-Phosphoseryl-tRNA(Sec) + ADP (R08223, EC 2.7.1.164). Catalysed by O-phosphoseryl-tRNA(Sec) kinase: Pstk (116917105).
O-Phosphoseryl-tRNA(Sec) => L-Selenocysteinyl-tRNA(Sec). O-Phosphoseryl-tRNA(Sec) + Selenophosphoric acid + H2O <=> L-Selenocysteinyl-tRNA(Sec) + 2 Orthophosphate (R08224, EC 2.9.1.2). Catalysed by O-phospho-L-seryl-tRNASec:L-selenocysteinyl-tRNA synthase: 116921475.

Other genes on the map
YC34_gt10 (24147191): tRNA-Ala [K14218]
YC34_gt11 (24147210): tRNA-Arg [K14219]
YC34_gt08 (24147207): tRNA-Asp [K14221]
YC34_gt04 (24147203): tRNA-Cys [K14222]
YC34_gt01 (24147196): tRNA-Gln [K14223]
YC34_gt14 (24147213): tRNA-Glu [K14224]
YC34_gt09 (24147190): tRNA-Gly [K14225]
YC34_gt22 (24147223): tRNA-Ile [K14227]
YC34_gt20 (24147195): tRNA-Leu [K14228]
YC34_gt06 (24147198): tRNA-Leu [K14228]
YC34_gt02 (24147201): tRNA-Met [K14230]
YC34_gt15 (24147214): tRNA-Phe [K14231]
YC34_gt18 (24147217): tRNA-Pro [K14232]
YC34_gt13 (24147212): tRNA-Ser [K14233]
YC34_gt17 (24147193): tRNA-Thr [K14234]
YC34_gt03 (24147200): tRNA-Trp [K14235]
YC34_gt21 (24147221): tRNA-Val [K14237]

This pathway is Aminoacyl-tRNA biosynthesis - Daphnia magna (water flea).
KEGG pathway dmk00970
Class: Genetic Information Processing > Translation
